# External stimuli response > pathogen > defense mechanisms > defensin activities

Organism: Quercus lobata
Source: MapMan bin assignment (PLAZA 5.0)

External stimuli response > pathogen > defense mechanisms > defensin activities > defensin (PDF2) (2):
LOC115965983, LOC115982301

Identifier: 26.9.3.2
Parent bin: External stimuli response > pathogen > defense mechanisms
Child terms with annotated genes: External stimuli response > pathogen > defense mechanisms > defensin activities > defensin (PDF2) (2)
